# Photosynthesis > calvin cycle > phosphoglycerate kinase

Organism: Carica papaya
Source: MapMan bin assignment (PLAZA 5.0)

Genes assigned to this bin (1):
- Cpa.g.sc2044.1

Identifier: 1.2.2
Parent bin: Photosynthesis > calvin cycle
